Glycine and Serine Metabolism in Kitasatospora purpeofusca NRRL B 1817
Subsystem of EMBL GEMs Kitasatospora purpeofusca NRRL B 1817, a genome-scale metabolic model of Kitasatospora purpeofusca NRRL B 1817. It holds 10 reactions and 17 genes.
The model file names no subsystems; reactions are grouped by the subsystem or pathway that their identifiers have in BiGG, VMH, KEGG or MetaCyc, so a group may be only a fragment of its pathway.

1. D-serine dehydrogenase (DSERDHr)
   NADP+ + D-Serine <-> 2-Aminomalonate semialdehyde + H+ + NADPH  (cytosol)
   Genes: WP_030393386.1

2. L-serine dehydrogenase (LSERDHr), EC 1.1.1.276
   NADP+ + L-Serine <-> 2-Aminomalonate semialdehyde + H+ + NADPH  (cytosol)
   Genes: WP_030393386.1 or WP_030397931.1

3. Phosphoglycerate dehydrogenase (PGCD), EC 1.1.1.95
   3-Phospho-D-glycerate + NAD+ -> 3-Phosphohydroxypyruvate + H+ + NADH  (cytosol)
   Genes: serA [WP_030392696_1] or WP_030396546.1 or WP_078880173.1

4. Phosphoserine transaminase (PSERT), EC 2.6.1.52
   3-Phosphohydroxypyruvate + L-Glutamate -> 2-Oxoglutarate + O-Phospho-L-serine  (cytosol)
   Genes: WP_030393572.1

5. Phosphoserine phosphatase (L-serine) (PSP_L), EC 3.1.3.3
   H2O + O-Phospho-L-serine -> Phosphate + L-Serine  (cytosol)
   Genes: WP_030393790.1 or WP_051757041.1

6. Glycine hydroxymethyltransferase, reversible (GHMT2r), EC 2.1.2.1
   L-Serine + 5,6,7,8-Tetrahydrofolate <-> Glycine + H2O + 5,10-Methylenetetrahydrofolate  (cytosol)
   Genes: WP_030392159.1 or WP_030392724.1 or WP_051741134.1

7. Glycine C-acetyltransferase (GLYAT), EC 2.3.1.37
   Acetyl-CoA + Glycine <-> L-2-Amino-3-oxobutanoate + CoA  (cytosol)
   Genes: WP_030395697.1

8. L-serine deaminase (SERD_L), EC 4.3.1.19
   L-Serine -> Ammonium + Pyruvate  (cytosol)
   Genes: WP_030392725.1 or WP_030393838.1 or WP_030394491.1 or WP_030397056.1

9. D-serine deaminase (SERD_D), EC 4.3.1.18
   D-Serine -> Ammonium + Pyruvate  (cytosol)
   Genes: WP_030394491.1

10. L-threonine dehydrogenase (THRD), EC 1.1.1.103
   NAD+ + L-Threonine -> L-2-Amino-3-oxobutanoate + H+ + NADH  (cytosol)
   Genes: tdh [WP_030395696_1]

Genes: WP_030393386.1, WP_030392159.1, WP_030392724.1, WP_051741134.1, WP_030395697.1, WP_030397931.1, serA, WP_030396546.1, WP_078880173.1, WP_030393572.1, WP_030393790.1, WP_051757041.1, WP_030394491.1, WP_030392725.1, WP_030393838.1, WP_030397056.1, tdh